Glycolysis in Actinocatenispora rupis

Class: Carbohydrate degradation. Proteins placed by automatic annotation (unreviewed entries).

Sub-pathway: D-glyceraldehyde 3-phosphate and glycerone phosphate from D-glucose
Step 2 of 4: glucose-6-phosphate isomerase (EC 5.3.1.9). Genes: pgi (Aru02nite_56280, A0A8J3JDI4)
  alpha-D-glucose 6-phosphate = beta-D-fructose 6-phosphate [RHEA:11816]
Step 3 of 4: diphosphate--fructose-6-phosphate 1-phosphotransferase (EC 2.7.1.90). Genes: pfkA1 (Aru02nite_56710, A0A8J3NF33)
  beta-D-fructose 6-phosphate + diphosphate = beta-D-fructose 1,6-bisphosphate + phosphate + H(+) [RHEA:13613]
Step 3 of 4: 6-phosphofructokinase (EC 2.7.1.11). Genes: pfkA3 (Aru02nite_50140, A0A8J3J936)
  beta-D-fructose 6-phosphate + ATP = beta-D-fructose 1,6-bisphosphate + ADP + H(+) [RHEA:16109]
Step 4 of 4: fructose-bisphosphate aldolase (EC 4.1.2.13). Genes: fba (Aru02nite_48850, A0A8J3J971)
  beta-D-fructose 1,6-bisphosphate = D-glyceraldehyde 3-phosphate + dihydroxyacetone phosphate [RHEA:14729]

Sub-pathway: D-glyceraldehyde 3-phosphate from glycerone phosphate
Step 1 of 1: triose-phosphate isomerase (EC 5.3.1.1). Genes: tpiA (Aru02nite_02890, A0A8J3IZS4)
  D-glyceraldehyde 3-phosphate = dihydroxyacetone phosphate [RHEA:18585]

Sub-pathway: pyruvate from D-glyceraldehyde 3-phosphate
Step 2 of 5: phosphoglycerate kinase (EC 2.7.2.3). Genes: pgk (Aru02nite_02880, A0A8J3J3C8)
  (2R)-3-phosphoglycerate + ATP = (2R)-3-phospho-glyceroyl phosphate + ADP [RHEA:14801]
Step 3 of 5: phosphoglycerate mutase (2,3-diphosphoglycerate-dependent) (EC 5.4.2.11); phosphoglycerate mutase (2,3-diphosphoglycerate-independent) (EC 5.4.2.12). Genes: gpmA (Aru02nite_45160, A0A8J3NE24)
  (2R)-2-phosphoglycerate = (2R)-3-phosphoglycerate [RHEA:15901]
Step 4 of 5: phosphopyruvate hydratase (EC 4.2.1.11). Genes: eno1 (Aru02nite_12600, A0A8J3N8R5)
  (2R)-2-phosphoglycerate = phosphoenolpyruvate + H2O [RHEA:10164]
Step 5 of 5: pyruvate kinase (EC 2.7.1.40). Genes: pyk (Aru02nite_02390, A0A8J3NA49)
  pyruvate + ATP = phosphoenolpyruvate + ADP + H(+) [RHEA:18157]
